Pathway: Homologous recombination - Borrelia lusitaniae
KEGG pathway blus03440
Organism: Borrelia lusitaniae (Prokaryotes > Bacteria > Spirochaetota > Borreliella)
Genes are placed on KEGG's reference pathway by orthology. The organism may not use every step.
Class: Genetic Information Processing > Replication and repair

Homologous recombination (HR) is essential for the accurate repair of DNA double-strand breaks (DSBs), potentially lethal lesions. HR takes place in the late S-G2 phase of the cell cycle and involves the generation of a single-stranded region of DNA, followed by strand invasion, formation of a Holliday junction, DNA synthesis using the intact strand as a template, branch migration and resolution. It is investigated that RecA/Rad51 family proteins play a central role. The breast cancer susceptibility protein Brca2 and the RecQ helicase BLM (Bloom syndrome mutated) are tumor suppressors that maintain genome integrity, at least in part, through HR.

## Genes
- recJ (QIA24_01965): single-stranded-DNA-specific exonuclease RecJ [K07462; EC 3.1.-.-]
- ssb (QIA24_01265): single-stranded DNA-binding protein [K03111]
- recA (QIA24_01350): recombinase RecA [K03553]
- polA (QIA24_03430): DNA polymerase I [K02335; EC 2.7.7.7]
- ruvA (QIA24_00820): Holliday junction branch migration protein RuvA [K03550]
- ruvB (QIA24_00815): Holliday junction branch migration DNA helicase RuvB [K03551; EC 5.6.2.4]
- recG (QIA24_03600): ATP-dependent DNA helicase RecG [K03655; EC 5.6.2.4]
- recB (QIA24_03895): exodeoxyribonuclease V subunit beta [K03582; EC 3.1.11.5]
- QIA24_03900: exodeoxyribonuclease V subunit gamma [K03583; EC 3.1.11.5]
- recD (QIA24_03890): exodeoxyribonuclease V subunit alpha [K03581; EC 3.1.11.5]
- dnaE (QIA24_03590): DNA polymerase III subunit alpha [K02337; EC 2.7.7.7]
- dnaN (QIA24_02875): DNA polymerase III subunit beta [K02338; EC 2.7.7.7]
- dnaX (QIA24_03015): DNA polymerase III subunit gamma/tau [K02343; EC 2.7.7.7]
- QIA24_04565: hypothetical protein [K02343; EC 2.7.7.7]
- holA (QIA24_02960): DNA polymerase III subunit delta [K02340; EC 2.7.7.7]
- priA (QIA24_00775): primosomal protein N' [K04066; EC 5.6.2.4]
